# Glycosaminoglycan biosynthesis - keratan sulfate - Salmo salar (Atlantic salmon)
KEGG pathway sasa00533
Organism: Salmo salar (Atlantic salmon) (Eukaryotes > Animals > Fishes > other Teleostei)
Projected from a reference pathway through KEGG orthologs, so not all of it need apply to this organism.
Class: Metabolism > Glycan biosynthesis and metabolism

Keratan sulfate (KS) is a glycosaminoglycan with the basic disaccharide unit of N-acetyllactosamine, Gal(b1-4)GlcNAc(b1-3), with sulfate esters at C-6 of GlcNAc and Gal residues. There are two types of KS distinguished by the protein linkage: type I for N-linked via the N-glycan core structure and type II for O-linked via the O-glycan core 2 structure.

Genes:
  106571665: alpha-(1,6)-fucosyltransferase-like [K00717; EC 2.4.1.68]
  106602554: alpha-(1,6)-fucosyltransferase-like [K00717; EC 2.4.1.68]
  106608211: alpha-(1,6)-fucosyltransferase-like [K00717; EC 2.4.1.68]
  fut8a (106611223): alpha-(1,6)-fucosyltransferase-like [K00717; EC 2.4.1.68]
  106563486: N-acetyllactosaminide beta-1,3-N-acetylglucosaminyltransferase 2-like [K00741; EC 2.4.1.149]
  106564859: N-acetyllactosaminide beta-1,3-N-acetylglucosaminyltransferase 2-like [K00741; EC 2.4.1.149]
  106585823: N-acetyllactosaminide beta-1,3-N-acetylglucosaminyltransferase 2-like [K00741; EC 2.4.1.149]
  106593461: N-acetyllactosaminide beta-1,3-N-acetylglucosaminyltransferase 2-like [K00741; EC 2.4.1.149]
  106594957: N-acetyllactosaminide beta-1,3-N-acetylglucosaminyltransferase 2-like [K00741; EC 2.4.1.149]
  106595399: N-acetyllactosaminide beta-1,3-N-acetylglucosaminyltransferase 2-like [K00741; EC 2.4.1.149]
  106600605: N-acetyllactosaminide beta-1,3-N-acetylglucosaminyltransferase 2-like [K00741; EC 2.4.1.149]
  106604396: N-acetyllactosaminide beta-1,3-N-acetylglucosaminyltransferase 2-like [K00741; EC 2.4.1.149]
  106570220: CMP-N-acetylneuraminate-beta-galactosamide-alpha-2,3-sialyltransferase 1-like [K00780; EC 2.4.3.2, 2.4.3.4]
  106588596: CMP-N-acetylneuraminate-beta-galactosamide-alpha-2,3-sialyltransferase 1-like [K00780; EC 2.4.3.2, 2.4.3.4]
  st3gal3 (106560340): ST3 beta-galactoside alpha-2,3-sialyltransferase 3 [K00781; EC 2.4.3.6]
  106568968: CMP-N-acetylneuraminate-beta-1,4-galactoside alpha-2,3-sialyltransferase-like [K00781; EC 2.4.3.6]
  106568969: CMP-N-acetylneuraminate-beta-1,4-galactoside alpha-2,3-sialyltransferase-like [K00781; EC 2.4.3.6]
  106584184: CMP-N-acetylneuraminate-beta-1,4-galactoside alpha-2,3-sialyltransferase-like [K00781; EC 2.4.3.6]
  106598945: CMP-N-acetylneuraminate-beta-1,4-galactoside alpha-2,3-sialyltransferase-like [K00781; EC 2.4.3.6]
  chst1 (100380468): carbohydrate (keratan sulfate Gal-6) sulfotransferase 1 [K01022; EC 2.8.2.21]
  106561444: carbohydrate sulfotransferase 1-like [K01022; EC 2.8.2.21]
  106561610: carbohydrate sulfotransferase 1-like [K01022; EC 2.8.2.21]
  106573154: carbohydrate sulfotransferase 1-like [K01022; EC 2.8.2.21]
  106573294: carbohydrate sulfotransferase 1-like [K01022; EC 2.8.2.21]
  106593337: carbohydrate sulfotransferase 1-like [K01022; EC 2.8.2.21]
  st3gal2 (106560858): ST3 beta-galactoside alpha-2,3-sialyltransferase 2 [K03368; EC 2.4.3.2, 2.4.3.4]
  106573711: CMP-N-acetylneuraminate-beta-galactosamide-alpha-2,3-sialyltransferase 2-like [K03368; EC 2.4.3.2, 2.4.3.4]
  chst2 (100195063): carbohydrate 6-sulfotransferase 2 [K04745; EC 2.8.2.-]
  106590625: carbohydrate 6-sulfotransferase 2 [K04745; EC 2.8.2.-]
  106597479: beta-1,4-galactosyltransferase 1-like [K07966; EC 2.4.1.22, 2.4.1.90, 2.4.1.38, 2.4.1.-]
  106602598: beta-1,4-galactosyltransferase 1-like [K07966; EC 2.4.1.22, 2.4.1.90, 2.4.1.38, 2.4.1.-]
  106602599: beta-1,4-galactosyltransferase 1-like [K07966; EC 2.4.1.22, 2.4.1.90, 2.4.1.38, 2.4.1.-]
  106604638: beta-1,4-galactosyltransferase 1-like [K07966; EC 2.4.1.22, 2.4.1.90, 2.4.1.38, 2.4.1.-]
  106611645: beta-1,4-galactosyltransferase 1-like [K07966; EC 2.4.1.22, 2.4.1.90, 2.4.1.38, 2.4.1.-]
  106569086: beta-1,4-galactosyltransferase 2-like [K07967; EC 2.4.1.22, 2.4.1.90, 2.4.1.38, 2.4.1.-]
  106599387: beta-1,4-galactosyltransferase 2-like [K07967; EC 2.4.1.22, 2.4.1.90, 2.4.1.38, 2.4.1.-]
  b4galt3 (106566510): beta-1,4-galactosyltransferase 3 [K07968; EC 2.4.1.90, 2.4.1.38, 2.4.1.-]
  106582539: beta-1,4-galactosyltransferase 3-like [K07968; EC 2.4.1.90, 2.4.1.38, 2.4.1.-]
  106605235: beta-1,4-galactosyltransferase 3-like [K07968; EC 2.4.1.90, 2.4.1.38, 2.4.1.-]
  b4galt4 (106563608): beta-1,4-galactosyltransferase 4 [K07969; EC 2.4.1.90, 2.4.1.275, 2.4.1.-]
  106603047: beta-1,4-galactosyltransferase 4-like [K07969; EC 2.4.1.90, 2.4.1.275, 2.4.1.-]
  chst6 (106573666): carbohydrate 6-sulfotransferase 6 [K09671; EC 2.8.2.-]
